Protein homeostasis > autophagy > phagophore expansion > membrane shuttling > ATG9-2-18 membrane-recruiting complex > component ATG9
Oropetium thomaeum, MapMan bin assignment (PLAZA 5.0)

Identifier: 19.3.3.5.1.1
Parent bin: Protein homeostasis > autophagy > phagophore expansion > membrane shuttling > ATG9-2-18 membrane-recruiting complex

Genes assigned to this bin (1):
- Ot_Chr4_g00691
